MapMan bin: Solute transport > carrier-mediated transport > MFS superfamily > DHA-1 family > phosphate transporter (PHT5)
Species: Beta vulgaris subsp. vulgaris
Database: MapMan bin assignment (MapMan store resource 534)
Identifier: 24.2.2.2.3
Parent bin: Solute transport > carrier-mediated transport > MFS superfamily > DHA-1 family

Genes assigned to this bin (5):
bv5_101180_jwkx, bv7_161990_zhtx, bv_015070_caur, bv5_101160_ythz, bv1_020040_taaj
